EMBL GEMs Acetobacter ghanensis LMG 23848T: Anaplerotic Reactions
Organism: Acetobacter ghanensis LMG 23848T
4 reactions and 4 genes.
The model file names no subsystems; reactions are grouped by the subsystem or pathway that their identifiers have in BiGG, VMH, KEGG or MetaCyc, so a group may be only a fragment of its pathway.

reaction | equation | compartment | EC | gene rule | PMID
ME1: Malic enzyme (NAD) | L-Malate + NAD+ → CO2 + NADH + Pyruvate | cytosol | 1.1.1.39 | WP_059022915.1 | -
PPA: Inorganic diphosphatase | H2O + Diphosphate → H+ + 2 Phosphate | cytosol | 3.6.1.1 | WP_059022995.1 or WP_059023822.1 | -
PPA2: Inorganic triphosphatase | H2O + Inorganic triphosphate → H+ + Phosphate + Diphosphate | cytosol | 3.6.1.25 | WP_059023822.1 | -
PPC: Phosphoenolpyruvate carboxylase | CO2 + H2O + Phosphoenolpyruvate → H+ + Oxaloacetate + Phosphate | cytosol | 4.1.1.31 | WP_059024124.1 | -

Genes: WP_059022915.1, WP_059022995.1, WP_059023822.1, WP_059024124.1